# Hormone signaling - Cryptotermes secundus (drywood termite)
KEGG pathway csec04081
Organism: Cryptotermes secundus (drywood termite) (Eukaryotes > Animals > Insects > other Insecta)
The steps and any description are KEGG's general ones. This genome's genes are matched to them by orthology.
Class: Environmental Information Processing > Signaling molecules and interaction

## Interactions and regulation (reference wiring, genes placed by orthology)
* Gbeta13F group (Gbeta13F, Gbeta5, 111872659 [GNAQ], 111872661 [GNAQ]) activates norpA/Plc21C.
* Urodilatin activates 111864828 [NPR1]/111870948 [NPR1].
* 111864828 [NPR1]/111870948 [NPR1] activates 3',5'-Cyclic GMP.
* 3',5'-Cyclic GMP activates for/111868652 [PRKG1].
* 111864021 [CRHR1] activates Gbeta13F group, Galphai group (Galphai, Galphao, Gbeta13F, Gbeta5) and Galphas/Gbeta13F/Gbeta5.
* Galphas/Gbeta13F/Gbeta5 activates rut group (rut, Adcy2, Ac3, Ac13E, 111863049 [ADCY5], 111865456 [ADCY8]).
* rut group activates 3',5'-Cyclic AMP.
* 3',5'-Cyclic AMP activates Pka-C1.
* Galphai group inhibits rut group.
* L-Noradrenaline/L-Adrenaline activates 111867545 [ADRA1A]/111871287 [ADRA1A] and 111870653 [ADRB3].
* 111870653 [ADRB3] activates Galphas/Gbeta13F/Gbeta5 and Galphai group.
* 111867545 [ADRA1A]/111871287 [ADRA1A] activates Gbeta13F group.
* 111864671 [HCRTR2]/111867112 [HCRTR2] activates Gbeta13F group and Galphas/Gbeta13F/Gbeta5.
* Dopamine activates 111871664 [DRD1], Dop2R and the complex of 111871664 [DRD1] + Dop2R.
* Dop2R activates Galphai group.
* 111871664 [DRD1] activates Galphas/Gbeta13F/Gbeta5.
* 111871664 [DRD1] activates Gbeta13F group.
* 111871664 [DRD1] binds Dop2R.
* Galphai group activates Nos.
* 111873835 [AVP] activates 111872333 [AVPR1A].
* 111872333 [AVPR1A] activates Galphas/Gbeta13F/Gbeta5.
* 111861297 [INS]/111862713 [INS] activates 111861850 [INSR]/111863536 [INSR].
* 111861850 [INSR]/111863536 [INSR] activates chico.
* chico activates Pi3K92E group (Pi3K92E, 111865305 [PIK3R1_2_3], 111867061 [PIK3R1_2_3], 111875189 [PIK3R1_2_3]).
* Lgr1/111868272 [TSHR]/111869580 [TSHR] activates Galphas/Gbeta13F/Gbeta5 and Gbeta13F group.
* hop activates Stat92E.
* 3',5'-Cyclic AMP activates Epac.
* 111873175 [CCKAR] activates Gbeta13F group and cta/Gbeta13F/Gbeta5.
* cta/Gbeta13F/Gbeta5 activates 111863512 [RHOA]/111873155 [RHOA]/111873160 [RHOA].
* Mad activates Med.
* Src64B activates Pi3K92E group.
* 111865909 [PTH1R]/111871755 [PTH1R]/111872411 [PTH1R] activates Gbeta13F group and Galphas/Gbeta13F/Gbeta5.

## Genes
* 111872659: guanine nucleotide-binding protein G(q) subunit alpha isoform X1 [K04634]
* 111872661: guanine nucleotide-binding protein G(q) subunit alpha [K04634]
* Gbeta13F (111861445): guanine nucleotide-binding protein G(I)/G(S)/G(T) subunit beta-1 isoform X1 [K04536]
* Gbeta5 (111861732): guanine nucleotide-binding protein subunit beta-5 isoform X1 [K04539]
* norpA (111862257): 1-phosphatidylinositol 4,5-bisphosphate phosphodiesterase isoform X1 [K05858; EC 3.1.4.11]
* Plc21C (111869182): 1-phosphatidylinositol 4,5-bisphosphate phosphodiesterase classes I and II isoform X1 [K05858; EC 3.1.4.11]
* Galphas (111872188): guanine nucleotide-binding protein G(s) subunit alpha [K04632]
* rut (111871901): Ca(2+)/calmodulin-responsive adenylate cyclase isoform X1 [K08041; EC 4.6.1.1]
* Adcy2 (111868923): adenylate cyclase type 2 isoform X2 [K08042; EC 4.6.1.1]
* Ac3 (117282028): adenylate cyclase type 3 [K08043; EC 4.6.1.1]
* 111863049: adenylate cyclase type 6 isoform X1 [K08045; EC 4.6.1.1]
* 111865456: adenylate cyclase type 8 isoform X1 [K08048; EC 4.6.1.1]
* Ac13E (111861375): adenylate cyclase type 9 isoform X1 [K08049; EC 4.6.1.1]
* Pka-C1 (111873749): cAMP-dependent protein kinase catalytic subunit 1 [K04345; EC 2.7.11.11]
* Galphai (111866176): guanine nucleotide-binding protein G(i) subunit alpha [K04630]
* Galphao (111869440): guanine nucleotide-binding protein G(o) subunit alpha [K04534]
* 111864021: diuretic hormone receptor isoform X2 [K04578]
* 111864671: pyroglutamylated RF-amide peptide receptor [K04239]
* 111867112: orexin receptor type 1-like isoform X1 [K04239]
* 111873835: vasotocin-neurophysin VT [K05242]
* 111872333: oxytocin receptor [K04226]
* 111868272: lutropin-choriogonadotropic hormone receptor isoform X1 [K04249]
* Lgr1 (111868314): follicle-stimulating hormone receptor [K04249]
* 111869580: lutropin-choriogonadotropic hormone receptor [K04249]
* hop (111863610): tyrosine-protein kinase hopscotch [K04447; EC 2.7.10.2]
* Stat92E (111869855): signal transducer and activator of transcription 5B isoform X1 [K11224]
* Epac (111867584): rap guanine nucleotide exchange factor 4 isoform X1 [K04351]
* kar (111875382): monocarboxylate transporter 10 [K08187]
* Src64B (111868627): tyrosine-protein kinase Src64B [K05704; EC 2.7.10.2]
* 111865909: secretin receptor [K04585]
* 111871755: secretin receptor isoform X1 [K04585]
* 111872411: parathyroid hormone/parathyroid hormone-related peptide receptor isoform X1 [K04585]
* 111864828: atrial natriuretic peptide receptor 1 [K12323; EC 4.6.1.2]
* 111870948: atrial natriuretic peptide receptor 1 isoform X2 [K12323; EC 4.6.1.2]
* for (111867470): cGMP-dependent protein kinase, isozyme 2 forms cD4/T1/T3A/T3B isoform X1 [K07376; EC 2.7.11.12]
* 111868652: cGMP-dependent protein kinase, isozyme 1 isoform X1 [K07376; EC 2.7.11.12]
* 111867545: alpha-1A adrenergic receptor [K04135]
* 111871287: melatonin receptor type 1A [K04135]
* 111870653: uncharacterized protein LOC111870653 [K04143]
* 111871664: dopamine receptor 1 [K04144]
* Dop2R (111874178): dopamine D2-like receptor isoform X1 [K04145]
* Nos (111862897): nitric oxide synthase, salivary gland isoform X1 [K13240; EC 1.14.13.39]
* 111861959: insulin-like growth factor [K05459]
* chico (111867485): insulin receptor substrate 1 isoform X1 [K16172]
* Pi3K92E (111873335): phosphatidylinositol 4,5-bisphosphate 3-kinase catalytic subunit delta isoform [K00922; EC 2.7.1.153]
* 111865305: phosphatidylinositol 3-kinase regulatory subunit gamma [K02649]
* 111867061: phosphatidylinositol 3-kinase regulatory subunit alpha [K02649]
* 111875189: phosphatidylinositol 3-kinase regulatory subunit gamma-like [K02649]
* 111861297: LIRP [K04526]
* 111862713: uncharacterized protein LOC111862713 [K04526]
* 111861850: insulin-like peptide receptor isoform X1 [K04527; EC 2.7.10.1]
* 111863536: insulin-like receptor isoform X1 [K04527; EC 2.7.10.1]
* cta (111865428): guanine nucleotide-binding protein subunit alpha homolog isoform X1 [K04346]
* 111863512: ras-like GTP-binding protein Rho1 [K04513]
* 111873155: ras-like GTP-binding protein RHO [K04513]
* 111873160: ras-like GTP-binding protein Rho1 [K04513]
* 111871558: gastrin/cholecystokinin type
* 111873175: galanin receptor type 2-like isoform X2 [K04194]
* sax (111870450): activin receptor type-1 [K04675; EC 2.7.11.30]
* tkv (111869030): bone morphogenetic protein receptor type-1B [K13578; EC 2.7.11.30]
* Mad (111862652): protein mothers against dpp [K04676]
* Med (111867391): mothers against decapentaplegic homolog 4 isoform X1 [K04501]
* AdipoR (111866507): adiponectin receptor protein [K07297]
* Lkb1 (111865009): serine/threonine-protein kinase STK11 [K07298; EC 2.7.11.1]
